MapMan bin: Multi-process regulation > phosphatidylinositol and inositol phosphate system > biosynthesis > inositol phosphate kinase activities > inositol polyphosphate kinase (ITPK)
Species: Phyllostachys edulis
Database: MapMan bin assignment (PLAZA 5.0)
Identifier: 27.5.1.5.3
Parent bin: Multi-process regulation > phosphatidylinositol and inositol phosphate system > biosynthesis > inositol phosphate kinase activities

Genes assigned to this bin (17):
PH02Gene00042, PH02Gene03939, PH02Gene07643, PH02Gene09581, PH02Gene17455, PH02Gene18865, PH02Gene19150, PH02Gene26722, PH02Gene29692, PH02Gene33900, PH02Gene37578, PH02Gene38831, PH02Gene39813, PH02Gene40598, PH02Gene41292, PH02Gene46707, PH02Gene47335
